Organism: Phocaeicola plebeius. Proteins placed by automatic annotation (unreviewed entries).

Sub-pathway: 1-deoxy-D-xylulose 5-phosphate from D-glyceraldehyde 3-phosphate and pyruvate
Step 1 of 1: 1-deoxy-D-xylulose-5-phosphate synthase (EC 2.2.1.7). Genes: dxs (DXD04_12050, A0A3E4WEK0)
  D-glyceraldehyde 3-phosphate + pyruvate + H(+) = 1-deoxy-D-xylulose 5-phosphate + CO2 [RHEA:12605]

Pathway: 1-deoxy-D-xylulose 5-phosphate biosynthesis (metabolic intermediate biosynthesis) in Phocaeicola plebeius.
